thiosulfate disproportionation IV (rhodanese)

Organism: Tarenaya hassleriana
Source: SpiderflowerCyc enzyme list, placed on PMN pathways by enzyme name (computationally predicted pathway/genome database)

Identifier: PWY-5350
Pathway class: Thiosulfate Disproportionation
Evidence in the reference record: experimental

Summary (from the reference record of this pathway):
Cyanide may be produced in plants during a number of biochemical processes including cyanogenic glucoside degradation and ethylene biosynthesis I (plants) (rev in ). Cyanide is quite toxic and plants need mechanisms to protect themselves from this compound. β-cyanoalanine synthases appear to play a primary role in cyanide detoxification in plants (shown in the cyanide degradation pathway), however, other mechansims, such as the thiosulfanate disproportionation depicted in this pathway, may also be part of the cyanide detoxification process. Although the majority of cyanide may be actively metabolised by plants, cyanide may also contribute to the regulation of several plant processes such as ethylene biosynthesis, nitrate assimiliation, and seed germination. Arabidopsis plants have been shown to have thiosulfate sulfurtransferase activity that increases during the 5th and 6th week of the plant growth period [PMID 17408957]. Several sulfurtransferase enzymes have been shown to accept thiosulfate as a substrate in vitro, including ST1 (3-mercaptopyruvate sulfurtransferase), ST2 (3-mercaptopyruvate sulfurtransferase), and ST16 (sulfurtransferase), however, based on their low activity with this substrate, these are not good candidates for participating in this pathway in vivo [PMID 12482606, 10951223]. However, STR18 shows a high degree of activity in vitro [PMID 12482606] and its expression levels are only detectable in 5 and 6 week-old plants, closely matching the rise in thiosulfate sulfurtransferase activity observed in mature plants [PMID 17408957].

Reaction steps:
1. thiosulfate + hydrogen cyanide => 2 H+ + sulfite + thiocyanate (EC 2.8.1.1; THIOSULFATE-SULFURTRANSFERASE-RXN; location: periplasm (sensu Gram-negative Bacteria), cytosol)
   enzyme: thiosulfate sulfurtransferase, encoded by LOC104812362, LOC104813608, LOC104819175, LOC104821348, LOC104826589, LOC104807518

Genes (6): LOC104812362, LOC104813608, LOC104819175, LOC104821348, LOC104826589, LOC104807518
